# cardiomyopathy pathway

Organism: Chinchilla lanigera
Source: Rat Genome Database Pathway Ontology annotations
Evidence codes: ISO sequence orthology

Cardiomyopathy - a general diagnostic term designating primary noninflammatory disease of the heart muscle, often of obscure or unknown etiology and not the result of ischemic, hypertensive, congenital, valvular, or pericardial disease. It is usually subdivided into dilated, hypertrophic, and restrictive cardiomyopathy (1). Cardiomyopathy is the deterioration of the cardiac muscle of the heart wall.

Genes annotated directly (1):
- Map2k6 (mitogen-activated protein kinase kinase 6): ISO PMID:15722372

Identifier: PW:0000022
Parent terms: is a cardiovascular system disease pathway
